Focal adhesion - Ficedula albicollis (collared flycatcher)
KEGG pathway fab04510
Organism: Ficedula albicollis (collared flycatcher) (Eukaryotes > Animals > Birds > Passeriformes)
The steps and any description are KEGG's general ones. This genome's genes are matched to them by orthology.
Class: Cellular Processes > Cellular community - eukaryotes

## Interactions and regulation (reference wiring, genes placed by orthology)
  VWF group (VWF, THBS1, COMP, THBS4, THBS2, THBS3, LAMC1, LAMB1, LAMA2, LAMA1, FN1, COL1A2, COL4A5, COL4A6, COL4A4, COL4A3, COL4A1, COL4A2, COL6A3, COL6A6, COL6A1, COL6A2, COL9A2, COL9A3, COL9A1, LAMA5, LAMA3, LAMA4, LAMB2, LAMB3, LAMB4, LAMC2, LAMC3, CHAD, RELN, SPP1, VTN, TNR, TNC, IBSP, 101817774 [COL2A], 101819336 [COL2A], 107603345 [LAMA3_5], 101815023 [LAMB2], 101809708 [TN]) activates the complex of ITGB1 group (ITGB1, ITGB3, ITGB4, ITGB5, ITGB6, ITGB8) + ITGA2B group (ITGA2B, ITGA1, ITGA2, ITGA4, ITGA6, ITGAV, ITGA8, ITGA9, ITGA11, 101811359 [ITGA1]).
  FLNB binds the complex of ITGB1 group + ITGA2B group.
  ZYX binds ACTN1 and ACTB/ACTG1/101808355 [ACTB_G1].
  ACTN1 binds the complex of ITGB1 group + ITGA2B group.
  EMP2 binds ITGB1 group.
  ITGB1 group binds CAV1/CAV2/CAV3 and PRKCA/PRKCB.
  ITGB1 group activates SRC and PTK2.
  CAV1/CAV2/CAV3 activates FYN.
  FYN activates SHC1 group (SHC1, SHC2, SHC3, SHC4) by phosphorylation.
  SHC1 group activates GRB2.
  GRB2 activates SOS1/SOS2.
  SOS1/SOS2 activates HRAS.
  HRAS activates PIK3CD group (PIK3CD, PIK3CA, PIK3CB, PIK3R2, PIK3R3, PIK3R1) and RAF1.
  PIK3CD group is linked to ILK, PDPK1, AKT1/AKT3 and VAV3/VAV2 via Phosphatidylinositol-3,4,5-trisphosphate.
  PDPK1 phosphorylates AKT1/AKT3.
  AKT1/AKT3 inhibits GSK3B by phosphorylation.
  GSK3B inhibits CTNNB1 by phosphorylation.
  CTNNB1 induces expression of CCND1/CCND2/CCND3.
  ILK binds PXN.
  ILK phosphorylates AKT1/AKT3.
  PXN binds the complex of ITGB1 group + ITGA2B group, VCL and PARVG/PARVB/PARVA.
  PXN acts indirectly on ACTB/ACTG1/101808355 [ACTB_G1].
  PARVG/PARVB/PARVA binds the complex of ITGB1 group + ITGA2B group, ILK and ACTB/ACTG1/101808355 [ACTB_G1].
  VCL binds ACTN1, TLN1/TLN2 and ACTB/ACTG1/101808355 [ACTB_G1].
  TLN1/TLN2 binds the complex of ITGB1 group + ITGA2B group.
  VAV3/VAV2 activates RAC1/RAC2/RAC3.
  RAC1/RAC2/RAC3 activates PAK1 group (PAK1, PAK2, PAK3, PAK5, PAK6, 101808892 [PAK3], 101810521 [PAK3], 101816729 [PAK3], 101819134 [PAK3]).
  RAC1/RAC2/RAC3 acts indirectly on MAPK10/MAPK8/MAPK9 (phosphorylation).
  RAC1/RAC2/RAC3 indirectly activates ACTB/ACTG1/101808355 [ACTB_G1].
  PAK1 group phosphorylates RAF1 and MAP2K1.
  PAK1 group inhibits MYLK group (MYLK, MYLK3, MYLK2, MYLK4, 101807804 [MYLK]) by phosphorylation.
  MYLK group activates MYL2 group (MYL2, MYL9, MYL10, 101805783 [MYL12], 101806225 [MYL12]) by phosphorylation.
  MYL2 group activates ACTB/ACTG1/101808355 [ACTB_G1].
  RAF1 phosphorylates MAP2K1.
  MAP2K1 phosphorylates MAPK1.
  MAPK1 phosphorylates BCL2.
  MAPK10/MAPK8/MAPK9 phosphorylates JUN.
  JUN induces expression of CCND1/CCND2/CCND3.
  PRKCA/PRKCB activates PTK2 by phosphorylation.
  PTK2 activates PIK3CD group and GRB2.
  PTK2 phosphorylates SRC, RASGRF1 and BCAR1.
  PTK2 activates SHC1 group and PXN by phosphorylation.
  PTK2 acts indirectly on CAPN2.
  RASGRF1 activates RHOA.
  RHOA activates ROCK1/ROCK2 and PIP5K1B/PIP5K1C.
  ROCK1/ROCK2 phosphorylates MYL2 group.
  ROCK1/ROCK2 inhibits PPP1CA group (PPP1CA, PPP1CB, PPP1CC, PPP1R12A, 101818016 [PPP1R12B]) by phosphorylation.
  PPP1CA group inhibits MYL2 group by dephosphorylation.
  PIP5K1B/PIP5K1C is linked to VCL and ACTB/ACTG1/101808355 [ACTB_G1] via 1-Phosphatidyl-D-myo-inositol 4,5-bisphosphate.
  SRC phosphorylates ARHGAP35/ARHGAP5.
  ARHGAP35/ARHGAP5 inhibits RHOA.
  CAPN2 inhibits TLN1/TLN2.
  BCAR1 activates CRK/CRKL.
  CRK/CRKL activates DOCK1, RAPGEF1 and PXN.
  RAPGEF1 activates RAP1A/RAP1B.
  RAP1A/RAP1B activates MAPK10/MAPK8/MAPK9 and BRAF.
  BRAF phosphorylates MAP2K1.
  DOCK1 activates RAC1/RAC2/RAC3.
  PTEN inhibits PTK2 by dephosphorylation.
  PTEN inhibits Phosphatidylinositol-3,4,5-trisphosphate by dephosphorylation.
  Phosphatidylinositol-3,4,5-trisphosphate activates ILK, PDPK1 and AKT1/AKT3.
  CDC42 activates PAK1 group.
  CDC42 indirectly activates ACTB/ACTG1/101808355 [ACTB_G1] and RAC1/RAC2/RAC3.
  EGF group (EGF, PDGFA, PDGFB, VEGFA, VEGFD, VEGFC, PDGFD, PDGFC, IGF1, HGF) activates EGFR group (EGFR, PDGFRA, ERBB2, IGF1R, PDGFRB, FLT1, FLT4, KDR, MET, 101808610 [FLT1]).
  EGFR group activates SHC1 group, PTK2 and PIK3CD group.
  EMP1 binds EGFR group.

## Genes
  COL1A2 (101814652): collagen type I alpha 2 chain [K06236]
  101817774: collagen alpha-1(II) chain-like [K19719]
  101819336: collagen alpha-1(II) chain-like [K19719]
  COL4A5 (101807691): collagen type IV alpha 5 chain [K06237]
  COL4A6 (101807885): collagen type IV alpha 6 chain [K06237]
  COL4A4 (101810620): collagen type IV alpha 4 chain [K06237]
  COL4A3 (101810814): collagen type IV alpha 3 chain [K06237]
  COL4A1 (101814446): collagen type IV alpha 1 chain [K06237]
  COL4A2 (101814637): collagen type IV alpha 2 chain [K06237]
  COL6A3 (101810477): collagen type VI alpha 3 chain [K06238]
  COL6A6 (101818502): collagen type VI alpha 6 chain [K06238]
  COL6A1 (101819820): collagen type VI alpha 1 chain [K06238]
  COL6A2 (101820018): collagen type VI alpha 2 chain [K06238]
  COL9A2 (101806074): collagen type IX alpha 2 chain [K08131]
  COL9A3 (101818737): collagen type IX alpha 3 chain [K08131]
  COL9A1 (101820734): collagen type IX alpha 1 chain [K08131]
  LAMA2 (101806802): laminin subunit alpha 2 [K05637]
  LAMA1 (101809243): laminin subunit alpha 1 [K05637]
  LAMA5 (101821218): laminin subunit alpha 5 [K06240]
  LAMA3 (101821788): laminin subunit alpha-3 [K06240]
  107603345: laminin subunit alpha-3-like [K06240]
  LAMA4 (101808787): laminin subunit alpha 4 [K06241]
  LAMB1 (101809033): laminin subunit beta 1 [K05636]
  LAMB2 (101807978): laminin subunit beta 2 [K06243]
  101815023: laminin subunit beta-2-like [K06243]
  LAMB3 (101812663): laminin subunit beta 3 [K06244]
  LAMB4 (101808835): laminin subunit beta 4 [K06245]
  LAMC1 (101810616): laminin subunit gamma 1 [K05635]
  LAMC2 (101810811): laminin subunit gamma 2 [K06246]
  LAMC3 (101821419): laminin subunit gamma 3 [K06247]
  CHAD (101819253): chondroadherin [K06248]
  RELN (101809778): reelin [K06249; EC 3.4.21.-]
  THBS1 (101818592): thrombospondin 1 [K16857]
  COMP (101807800): cartilage oligomeric matrix protein [K04659]
  THBS4 (101812668): thrombospondin 4 [K04659]
  THBS2 (101813407): thrombospondin 2 [K04659]
  THBS3 (101822081): thrombospondin 3 [K04659]
  FN1 (101807963): fibronectin 1 [K05717]
  SPP1 (101815587): secreted phosphoprotein 1 [K06250]
  VTN (101820369): vitronectin [K06251]
  101809708: tenascin-X-like [K06252]
  TNR (101817866): tenascin R [K06252]
  TNC (101821680): tenascin C [K06252]
  VWF (101807556): von Willebrand factor [K03900]
  IBSP (101808913): integrin binding sialoprotein [K06253]
  101811359: integrin alpha-1 [K06480]
  ITGA1 (101813513): integrin subunit alpha 1 [K06480]
  ITGA2 (101818939): integrin subunit alpha 2 [K06481]
  ITGA2B (101814120): integrin subunit alpha 2b [K06476]
  ITGA4 (101819955): integrin subunit alpha 4 [K06483]
  ITGA6 (101812515): integrin subunit alpha 6 [K06485]
  ITGA8 (101815379): integrin subunit alpha 8 [K06584]
  ITGA9 (101813947): integrin alpha-9 [K06585]
  ITGA11 (101817027): integrin subunit alpha 11 [K06587]
  ITGAV (101808349): integrin subunit alpha V [K06487]
  ITGB1 (101810282): integrin subunit beta 1 [K05719]
  ITGB3 (101806454): integrin subunit beta 3 [K06493]
  ITGB4 (101809686): integrin subunit beta 4 [K06525]
  ITGB5 (101807892): integrin subunit beta 5 [K06588]
  ITGB6 (101811524): integrin subunit beta 6 [K06589]
  ITGB8 (101806937): integrin subunit beta 8 [K06591]
  EMP2 (101818995): epithelial membrane protein 2 [K26256]
  PDGFA (101810376): platelet derived growth factor subunit A [K04359]
  PDGFB (101815450): platelet derived growth factor subunit B [K17386]
  PDGFD (101806397): platelet derived growth factor D [K05450]
  PDGFC (101808607): platelet derived growth factor C [K05450]
  EGF (101819290): epidermal growth factor [K04357]
  IGF1 (101808710): insulin like growth factor 1 [K05459]
  VEGFA (101806742): vascular endothelial growth factor A [K05448]
  VEGFD (101814975): vascular endothelial growth factor D [K05449]
  VEGFC (101821523): vascular endothelial growth factor C [K05449]
  HGF (101810717): hepatocyte growth factor [K05460]
  PDGFRA (101820996): platelet derived growth factor receptor alpha [K04363; EC 2.7.10.1]
  PDGFRB (101809926): platelet derived growth factor receptor beta [K05089; EC 2.7.10.1]
  IGF1R (101819893): insulin like growth factor 1 receptor [K05087; EC 2.7.10.1]
  KDR (101821250): kinase insert domain receptor [K05098; EC 2.7.10.1]
  EGFR (101818290): epidermal growth factor receptor [K04361; EC 2.7.10.1]
  FLT1 (101806396): fms related tyrosine kinase 1 [K05096; EC 2.7.10.1]
  101808610: vascular endothelial growth factor receptor kdr-like [K05096; EC 2.7.10.1]
  FLT4 (101808166): fms related tyrosine kinase 4 [K05097; EC 2.7.10.1]
  MET (101822032): MET proto-oncogene, receptor tyrosine kinase [K05099; EC 2.7.10.1]
  ERBB2 (101818019): erb-b2 receptor tyrosine kinase 2 [K05083; EC 2.7.10.1]
  EMP1 (101814926): epithelial membrane protein 1 [K26255]
  SRC (101809008): SRC proto-oncogene, non-receptor tyrosine kinase [K05704; EC 2.7.10.2]
  ARHGAP35 (101819462): Rho GTPase activating protein 35 [K05732]
  ARHGAP5 (101813960): Rho GTPase activating protein 5 [K13709]
  RHOA (101806310): ras homolog family member A [K04513]
  ROCK1 (101819345): Rho associated coiled-coil containing protein kinase 1 [K04514; EC 2.7.11.39]
  ROCK2 (101817597): Rho associated coiled-coil containing protein kinase 2 [K17388; EC 2.7.11.39]
  MYL2 (101808099): myosin light chain 2 [K10351]
  MYL9 (101818675): myosin light chain 9 [K12755]
  MYL10 (101816977): myosin light chain 10 [K12756]
  101805783: myosin regulatory light chain 2, smooth muscle minor isoform [K12757]
  101806225: myosin regulatory light chain 2, smooth muscle minor isoform-like [K12757]
  PPP1CA (101810420): protein phosphatase 1 catalytic subunit alpha [K06269; EC 3.1.3.16]
  PPP1CB (101813100): protein phosphatase 1 catalytic subunit beta [K06269; EC 3.1.3.16]
  PPP1CC (107603979): protein phosphatase 1 catalytic subunit gamma [K06269; EC 3.1.3.16]
  PPP1R12A (101822232): protein phosphatase 1 regulatory subunit 12A [K06270]
  101818016: protein phosphatase 1 regulatory subunit 12B-like [K12329]
  MYLK (101807258): myosin light chain kinase [K00907; EC 2.7.11.18]
  101807804: myosin light chain kinase, smooth muscle-like [K00907; EC 2.7.11.18]
  MYLK3 (101809550): myosin light chain kinase 3 [K00907; EC 2.7.11.18]
  MYLK2 (101813259): myosin light chain kinase 2 [K00907; EC 2.7.11.18]
  MYLK4 (101819869): myosin light chain kinase family member 4 [K00907; EC 2.7.11.18]
  PIP5K1B (101807917): phosphatidylinositol-4-phosphate 5-kinase type 1 beta [K00889; EC 2.7.1.68]
  PIP5K1C (101808443): phosphatidylinositol-4-phosphate 5-kinase type 1 gamma [K00889; EC 2.7.1.68]
  101808355: actin, cytoplasmic type 5 [K05692]
  ACTB (101813373): actin beta [K05692]
  ACTG1 (101815742): actin gamma 1 [K05692]
  RASGRF1 (101821935): Ras protein specific guanine nucleotide releasing factor 1 [K04349]
  CAPN2 (101809391): calpain 2 [K03853; EC 3.4.22.53]
  ACTN1 (101814028): actinin alpha 1 [K05699]
  TLN1 (101806776): talin 1 [K06271]
  TLN2 (101820755): talin 2 [K06271]
  FLNB (101815478): filamin B [K27392]
  PXN (101805683): paxillin [K05760]
  ILK (101806205): integrin linked kinase [K06272; EC 2.7.11.1]
  ZYX (101806464): zyxin [K06273]
  VCL (101812247): vinculin [K05700]
  PARVG (101816347): parvin gamma [K06275]
  PARVB (101816552): parvin beta [K06275]
  PARVA (101821458): parvin alpha [K06275]
  PDPK1 (101813442): 3-phosphoinositide dependent protein kinase 1 [K06276; EC 2.7.11.1]
  AKT1 (101814876): AKT serine/threonine kinase 1 [K04456; EC 2.7.11.1]
  AKT3 (101819472): AKT serine/threonine kinase 3 [K04456; EC 2.7.11.1]
  GSK3B (101807423): glycogen synthase kinase 3 beta [K03083; EC 2.7.11.26]
  CTNNB1 (101812089): catenin beta 1 [K02105]
  PRKCA (101810891): protein kinase C alpha [K02677; EC 2.7.11.13]
  PRKCB (101820883): protein kinase C beta [K19662; EC 2.7.11.13]
  PTK2 (101814936): protein tyrosine kinase 2 [K05725; EC 2.7.10.2]
  PIK3CD (101811931): phosphatidylinositol-4,5-bisphosphate 3-kinase catalytic subunit delta [K00922; EC 2.7.1.153]
  PIK3CA (101814811): phosphatidylinositol-4,5-bisphosphate 3-kinase catalytic subunit alpha [K00922; EC 2.7.1.153]
  PIK3CB (101821801): phosphatidylinositol-4,5-bisphosphate 3-kinase catalytic subunit beta [K00922; EC 2.7.1.153]
  PIK3R2 (101811808): phosphoinositide-3-kinase regulatory subunit 2 [K02649]
  PIK3R3 (101812251): phosphoinositide-3-kinase regulatory subunit 3 [K02649]
  PIK3R1 (101820843): phosphoinositide-3-kinase regulatory subunit 1 [K02649]
  PTEN (101815785): phosphatase and tensin homolog [K01110; EC 3.1.3.16, 3.1.3.48, 3.1.3.67]
  VAV3 (101808621): vav guanine nucleotide exchange factor 3 [K05730]
  VAV2 (101811161): vav guanine nucleotide exchange factor 2 [K05730]
  RAC1 (101821415): ras-related C3 botulinum toxin substrate 1 (rho family, small GTP binding protein Rac1) [K04392]
  RAC2 (101808708): ras-related C3 botulinum toxin substrate 2 (rho family, small GTP binding protein Rac2) [K07860]
  RAC3 (101821880): ras-related C3 botulinum toxin substrate 3 (rho family, small GTP binding protein Rac3) [K07861]
  PAK1 (101820258): p21 (RAC1) activated kinase 1 [K04409; EC 2.7.11.1]
  PAK2 (101810304): p21 (RAC1) activated kinase 2 [K04410; EC 2.7.11.1]
  101808892: serine/threonine-protein kinase PAK 3 [K05733; EC 2.7.11.1]
  101810521: serine/threonine-protein kinase PAK 3-like [K05733; EC 2.7.11.1]
  PAK3 (101815267): p21 (RAC1) activated kinase 3 [K05733; EC 2.7.11.1]
  101816729: serine/threonine-protein kinase PAK 3-like [K05733; EC 2.7.11.1]
  101819134: serine/threonine-protein kinase PAK 3-like [K05733; EC 2.7.11.1]
  PAK5 (101810542): p21 (RAC1) activated kinase 5 [K05736; EC 2.7.11.1]
  PAK6 (101822249): p21 (RAC1) activated kinase 6 [K05735; EC 2.7.11.1]
  CDC42 (101806194): cell division cycle 42 [K04393]
  BCAR1 (101822200): BCAR1, Cas family scaffolding protein [K05726]
  CRK (101807715): CRK proto-oncogene, adaptor protein [K04438]
  CRKL (101808629): CRK like proto-oncogene, adaptor protein [K04438]
  DOCK1 (101813165): dedicator of cytokinesis 1 [K13708]
  RAPGEF1 (101819251): Rap guanine nucleotide exchange factor 1 [K06277]
  RAP1A (101806584): RAP1A, member of RAS oncogene family [K04353]
  RAP1B (101812484): RAP1B, member of RAS oncogene family [K07836]
  MAPK10 (101809052): mitogen-activated protein kinase 10 [K04440; EC 2.7.11.24]
  MAPK8 (101817339): mitogen-activated protein kinase 8 [K04440; EC 2.7.11.24]
  MAPK9 (101819306): mitogen-activated protein kinase 9 [K04440; EC 2.7.11.24]
  JUN (101816255): Jun proto-oncogene, AP-1 transcription factor subunit [K04448]
  BRAF (101806469): B-Raf proto-oncogene, serine/threonine kinase [K04365; EC 2.7.11.1]
  CAV1 (101805834): caveolin 1 [K06278]
  CAV2 (101810092): caveolin 2 [K12958]
  CAV3 (101818067): caveolin 3 [K12959]
  FYN (101807629): FYN proto-oncogene, Src family tyrosine kinase [K05703; EC 2.7.10.2]
  SHC1 (101807411): SHC adaptor protein 1 [K06279]
  SHC2 (101815242): SHC adaptor protein 2 [K17447]
  SHC3 (101820104): SHC adaptor protein 3 [K17448]
  SHC4 (101809679): SHC adaptor protein 4 [K17449]
  GRB2 (101812321): growth factor receptor bound protein 2 [K04364]
  SOS1 (101809111): SOS Ras/Rac guanine nucleotide exchange factor 1 [K03099]
  SOS2 (101818186): SOS Ras/Rho guanine nucleotide exchange factor 2 [K03099]
  HRAS (101811520): HRas proto-oncogene, GTPase [K02833]
  RAF1 (101816261): Raf-1 proto-oncogene, serine/threonine kinase [K04366; EC 2.7.11.1]
  MAP2K1 (101816905): mitogen-activated protein kinase kinase 1 [K04368; EC 2.7.12.2]
  MAPK1 (101815088): mitogen-activated protein kinase 1 [K04371; EC 2.7.11.24]
  CCND1 (101807319): cyclin D1 [K04503]
  CCND2 (101818224): cyclin D2 [K10151]
  CCND3 (101819978): cyclin D3 [K10152]
  BIRC2 (101821374): baculoviral IAP repeat containing 2 [K16060]
  XIAP (101819741): X-linked inhibitor of apoptosis [K04725; EC 2.3.2.27]
  BCL2 (101818228): BCL2, apoptosis regulator [K02161]
